Pathway: Biotin metabolism - Mycobacterium shinjukuense
KEGG pathway mshj00780
Organism: Mycobacterium shinjukuense (Prokaryotes > Bacteria > Actinomycetota > Mycobacterium)
Genes are placed on KEGG's reference pathway by orthology. The organism may not use every step.
Class: Metabolism > Metabolism of cofactors and vitamins

## Biotin biosynthesis, pimeloyl-ACP/CoA => biotin (module M00123, complete in this genome)
1) Pimeloyl-[acyl-carrier protein] => 8-Amino-7-oxononanoate. Pimeloyl-[acyl-carrier protein] + L-Alanine <=> 8-Amino-7-oxononanoate + Acyl-carrier protein + CO2 (R10124, EC 2.3.1.47). Catalysed by 8-amino-7-oxononanoate synthase: bioF1 (MSHI_16230).
2) New starting compound: Pimeloyl-CoA => 8-Amino-7-oxononanoate. Pimeloyl-CoA + L-Alanine <=> 8-Amino-7-oxononanoate + CoA + CO2 (R03210, EC 2.3.1.47). Catalysed by 8-amino-7-oxononanoate synthase: bioF1.
3) 8-Amino-7-oxononanoate => 7,8-Diaminononanoate. S-Adenosyl-L-methionine + 8-Amino-7-oxononanoate <=> S-Adenosyl-4-methylthio-2-oxobutanoate + 7,8-Diaminononanoate (R03231, EC 2.6.1.62). Catalysed by adenosylmethionine---8-amino-7-oxononanoate aminotransferase: bioA (MSHI_16240).
4) 7,8-Diaminononanoate => Dethiobiotin. ATP + 7,8-Diaminononanoate + CO2 <=> ADP + Orthophosphate + Dethiobiotin (R03182, EC 6.3.3.3). Catalysed by dethiobiotin synthetase: bioD (MSHI_16220).
5) Dethiobiotin => Biotin. Dethiobiotin + Sulfur donor + 2 S-Adenosyl-L-methionine + 2 e- + 2 H+ <=> Biotin + 2 L-Methionine + 2 5'-Deoxyadenosine (R01078, EC 2.8.1.6). Catalysed by biotin synthase: bioB (MSHI_16200).

## Further reactions
  3-Ketoglutaryl-[acp] methyl ester => 3-Hydroxyglutaryl-[acp] methyl ester. 3-Ketoglutaryl-[acp] methyl ester + NADPH + H+ <=> 3-Hydroxyglutaryl-[acp] methyl ester + NADP+ (R10116, EC 1.1.1.100). Catalysed by 3-oxoacyl-[acyl-carrier protein] reductase: fabG2 (MSHI_05720), fabG4 (MSHI_32350).
  3-Ketopimeloyl-[acp] methyl ester => 3-Hydroxypimeloyl-[acp] methyl ester. 3-Ketopimeloyl-[acp] methyl ester + NADPH + H+ <=> 3-Hydroxypimeloyl-[acp] methyl ester + NADP+ (R10120, EC 1.1.1.100). Catalysed by 3-oxoacyl-[acyl-carrier protein] reductase: fabG2, fabG4.
  8-Amino-7-(carboxyamino)nonanoate => Dethiobiotin. 8-Amino-7-(carboxyamino)nonanoate + ATP <=> Dethiobiotin + ADP + Orthophosphate (R12934, EC 6.3.3.3). Catalysed by dethiobiotin synthetase: bioD.
  Biotin => Biotinyl-5'-AMP. ATP + Biotin <=> Diphosphate + Biotinyl-5'-AMP (R01074, EC 6.3.4.15). Catalysed by BirA family transcriptional regulator, biotin operon repressor / biotin---[acetyl-CoA-carboxylase] ligase: birA (MSHI_25110).
  Biotinyl-5'-AMP => Holo-[carboxylase]. Biotinyl-5'-AMP + Apo-[carboxylase] <=> AMP + Holo-[carboxylase] (R05145, EC 6.3.4.15). Catalysed by BirA family transcriptional regulator, biotin operon repressor / biotin---[acetyl-CoA-carboxylase] ligase: birA.

## Modules complete in this genome
  Biotin biosynthesis, pimeloyl-ACP/CoA => biotin (M00123)
